Protein-tyrosine kinase 2-beta (Ptk2b, UniProt G3X8V1)

Organism: Mus musculus
EC: 2.7.10.2

Regulation:
Calcium activates (+) Protein-tyrosine kinase 2-beta

Function:
Non-receptor protein-tyrosine kinase that regulates reorganization of the actin cytoskeleton, cell polarization, cell migration, adhesion, spreading and bone remodeling. Plays a role in the regulation of the humoral immune response, and is required for normal levels of marginal B-cells in the spleen and normal migration of splenic B-cells. Required for normal macrophage polarization and migration towards sites of inflammation. Regulates cytoskeleton rearrangement and cell spreading in T-cells, and contributes to the regulation of T-cell responses. Promotes osteoclastic bone resorption; this requires both PTK2B/PYK2 and SRC. May inhibit differentiation and activity of osteoprogenitor cells. Functions in signaling downstream of integrin and collagen receptors, immune receptors, G-protein coupled receptors (GPCR), cytokine, chemokine and growth factor receptors, and mediates responses to cellular stress. Forms multisubunit signaling complexes with SRC and SRC family members upon activation; this leads to the phosphorylation of additional tyrosine residues, creating binding sites for scaffold proteins, effectors and substrates. Regulates numerous signaling pathways. Promotes activation of phosphatidylinositol 3-kinase and of the AKT1 signaling cascade. Promotes activation of NOS3. Regulates production of the cellular messenger cGMP. Promotes activation of the MAP kinase signaling cascade, including activation of MAPK1/ERK2, MAPK3/ERK1 and MAPK8/JNK1. Promotes activation of Rho family GTPases, such as RHOA and RAC1. Recruits the ubiquitin ligase MDM2 to P53/TP53 in the nucleus, and thereby regulates P53/TP53 activity, P53/TP53 ubiquitination and proteasomal degradation. Acts as a scaffold, binding to both PDPK1 and SRC, thereby allowing SRC to phosphorylate PDPK1 at 'Tyr-9, 'Tyr-373', and 'Tyr-376' (By similarity). Promotes phosphorylation of NMDA receptors by SRC family members, and thereby contributes to the regulation of NMDA receptor ion channel activity and intracellular Ca(2+) levels. May also regulate potassium ion transport by phosphorylation of potassium channel subunits. Phosphorylates SRC; this increases SRC kinase activity. Phosphorylates ASAP1, NPHP1, KCNA2 and SHC1. Promotes phosphorylation of ASAP2, RHOU and PXN; this requires both SRC and PTK2/PYK2 (By similarity).